Nucleotide excision repair - Marinobacter salinisoli
KEGG pathway msan03420
Organism: Marinobacter salinisoli (Prokaryotes > Bacteria > other Gammaproteobacteria > Marinobacter)
Genes are placed on KEGG's reference pathway by orthology. The organism may not use every step.
Class: Genetic Information Processing > Replication and repair

## Genes
* mfd (LPB19_14360): transcription-repair coupling factor [K03723; EC 5.6.2.4]
* uvrA (LPB19_06430): excinuclease ABC subunit UvrA [K03701]
* uvrB (LPB19_13300): excinuclease ABC subunit UvrB [K03702]
* uvrC (LPB19_12405): excinuclease ABC subunit UvrC [K03703]
* uvrD (LPB19_02520): DNA helicase II [K03657; EC 5.6.2.4]
* LPB19_02575: ATP-dependent helicase [K03657; EC 5.6.2.4]
* LPB19_11370: ATP-dependent helicase [K03657; EC 5.6.2.4]
* LPB19_12460: UvrD-helicase domain-containing protein [K03657; EC 5.6.2.4]
* polA (LPB19_05830): DNA polymerase I [K02335; EC 2.7.7.7]
* ligA (LPB19_12670): NAD-dependent DNA ligase LigA [K01972; EC 6.5.1.2]
